Legionella waltersii NCTC13017

Carbohydrate-active enzymes of this genome, by CAZy family (locus or protein name [GenBank protein]).
Taxonomy ID: 66969
Lineage: cellular organisms; Bacteria; Pseudomonadati; Pseudomonadota; Gammaproteobacteria; Legionellales; Legionellaceae; Legionella
Glycoside Hydrolases (GH) in 21 proteins; GlycosylTransferases (GT) in 24 proteins; Carbohydrate Esterases (CE) in 3 proteins; Auxiliary Activitys (AA) in 3 proteins; Carbohydrate-Binding Modules (CBM) in 8 proteins

GH3
  SAMEA4504053_01212 (BglX) [SNV01955.1]
  SAMEA4504053_01415 (YbbD) [SNV03234.1]
GH5
  SAMEA4504053_00951 (YlfB) [SNU99945.1]
GH15
  SAMEA4504053_00739 [SNU98526.1]
GH18
  SAMEA4504053_03353 (Chid_3) [SNV13755.1]
  SAMEA4504053_02475 (ChiA) [SNV09094.1]
  SAMEA4504053_00451 (Chid_1) [SNU96796.1]
  SAMEA4504053_02685 (Chid_2) [SNV10213.1]
GH23
  SAMEA4504053_00995 (SlT) [SNV00216.1]
GH23+CBM50+CBM50
  SAMEA4504053_02889 (MltE) [SNV11317.1]
GH23+CBM50+CBM50+CBM50
  SAMEA4504053_01487 (MltD) [SNV03591.1]
GH73
  SAMEA4504053_01443 (FlgJ) [SNV03406.1]
GH102
  SAMEA4504053_01882 (Mlta_1) [SNV05869.1]
  SAMEA4504053_02237 (Mlta_2) [SNV07712.1]
GH103
  SAMEA4504053_02075 (Mltb_1) [SNV06868.1]
  SAMEA4504053_03440 (Mltb_2) [SNV14329.1]
GH166+CE21
  SAMEA4504053_03311 [SNV13427.1]
GHnc
  SAMEA4504053_00887 [SNU99484.1]
  SAMEA4504053_01582 [SNV04226.1]
  SAMEA4504053_00491 [SNU97020.1]
  SAMEA4504053_01740 (Rlpa_1) [SNV05165.1]
GT1
  SAMEA4504053_02634 [SNV10007.1]
GT2
  SAMEA4504053_01108 [SNV01186.1]
  SAMEA4504053_01150 (SunS) [SNV01478.1]
  SAMEA4504053_00718 (ArnC) [SNU98412.1]
  SAMEA4504053_01087 (Yfdh_2) [SNV01070.1]
  SAMEA4504053_00955 (Yfdh_1) [SNU99969.1]
  SAMEA4504053_01117 (Yfdh_3) [SNV01251.1]
GT4
  SAMEA4504053_01077 [SNV00995.1]
  SAMEA4504053_01116 [SNV01244.1]
  SAMEA4504053_03313 (MshA) [SNV13444.1]
  SAMEA4504053_01078 (Capm_1) [SNV01005.1]
  SAMEA4504053_03430 (Capm_2) [SNV14281.1]
  SAMEA4504053_02786 [SNV10803.1]
GT9
  SAMEA4504053_03194 (RfaQ) [SNV12921.1]
GT19
  SAMEA4504053_01544 (LpxB) [SNV04010.1]
GT28
  SAMEA4504053_01139 (MurG) [SNV01406.1]
GT30
  SAMEA4504053_02578 (WaaA) [SNV09701.1]
GT51
  SAMEA4504053_01680 (PbpD) [SNV04804.1]
  SAMEA4504053_01260 (MrcA) [SNV02244.1]
GT88
  SAMEA4504053_01728 (fragment) [SNV05099.1]
  SAMEA4504053_02085 [SNV06915.1]
GT119
  SAMEA4504053_03102 (FtsW) [SNV12497.1]
  SAMEA4504053_01547 (MrdB) [SNV04026.1]
GT121
  SAMEA4504053_01151 [SNV01484.1]
CE4
  SAMEA4504053_02895 (Cda1) [SNV11334.1]
CE11
  SAMEA4504053_03095 (LpxC) [SNV12471.1]
AA10+CBM73
  SAMEA4504053_03360 (Gbpa_3) [SNV13802.1]
  SAMEA4504053_00453 (Gbpa_1) [SNU96807.1]
  SAMEA4504053_02686 (Gbpa_2) [SNV10217.1]
CBM50
  SAMEA4504053_03083 [SNV12416.1]
  SAMEA4504053_03198 (AmiB) [SNV12938.1]
  SAMEA4504053_01477 (NlpD) [SNV03552.1]